Isopentenyl diphosphate biosynthesis via DXP pathway in Herbaspirillum seropedicae SmR1

Class: Isoprenoid biosynthesis. Proteins placed by automatic annotation (unreviewed entries).

Sub-pathway: isopentenyl diphosphate from 1-deoxy-D-xylulose 5-phosphate
Step 1 of 6: 1-deoxy-D-xylulose-5-phosphate reductoisomerase (EC 1.1.1.267). Genes: dxr (Hsero_2184, D8IU21)
  2-C-methyl-D-erythritol 4-phosphate + NADP(+) = 1-deoxy-D-xylulose 5-phosphate + NADPH + H(+) [RHEA:13717]
Step 2 of 6: 2-C-methyl-D-erythritol 4-phosphate cytidylyltransferase (EC 2.7.7.60). Genes: ispD (Hsero_3026, D8J0F8)
  2-C-methyl-D-erythritol 4-phosphate + CTP + H(+) = 4-CDP-2-C-methyl-D-erythritol + diphosphate [RHEA:13429]
Step 3 of 6: 4-(cytidine 5'-diphospho)-2-C-methyl-D-erythritol kinase (EC 2.7.1.148). Genes: ipk (Hsero_3918, D8IS48)
  4-CDP-2-C-methyl-D-erythritol + ATP = 4-CDP-2-C-methyl-D-erythritol 2-phosphate + ADP + H(+) [RHEA:18437]
Step 4 of 6: 2-C-methyl-D-erythritol 2,4-cyclodiphosphate synthase (EC 4.6.1.12). Genes: ispF (Hsero_3027, D8J0F9)
  4-CDP-2-C-methyl-D-erythritol 2-phosphate = 2-C-methyl-D-erythritol 2,4-cyclic diphosphate + CMP [RHEA:23864]
Step 5 of 6: (E)-4-hydroxy-3-methylbut-2-enyl-diphosphate synthase (flavodoxin) (EC 1.17.7.3). Genes: gcpE (Hsero_2953, D8IZV1)
  (2E)-4-hydroxy-3-methylbut-2-enyl diphosphate + oxidized [flavodoxin] + H2O + 2 H(+) = 2-C-methyl-D-erythritol 2,4-cyclic diphosphate + reduced [flavodoxin] [RHEA:43604]
Step 6 of 6: 4-hydroxy-3-methylbut-2-enyl diphosphate reductase (EC 1.17.7.4). Genes: lytB (Hsero_1186, D8J1T2)
  isopentenyl diphosphate + 2 oxidized [2Fe-2S]-[ferredoxin] + H2O = (2E)-4-hydroxy-3-methylbut-2-enyl diphosphate + 2 reduced [2Fe-2S]-[ferredoxin] + 2 H(+) [RHEA:24488]
  dimethylallyl diphosphate + 2 oxidized [2Fe-2S]-[ferredoxin] + H2O = (2E)-4-hydroxy-3-methylbut-2-enyl diphosphate + 2 reduced [2Fe-2S]-[ferredoxin] + 2 H(+) [RHEA:24825]
